GABA shunt II

Organism: Oryza punctata
Source: OpunctataCyc enzyme list, placed on PMN pathways by enzyme name (computationally predicted pathway/genome database)
The source copy stores no step order; order and directions below are inferred from shared metabolites.

Identifier: PWY-8346
Pathway class: 4-Aminobutanoate Degradation; L-glutamate Degradation
Sub-pathways: 4-aminobutanoate degradation I
Expected taxonomic range: Viridiplantae; Cyanobacteriota

Reactions in order:
1. L-glutamate + H+ => 4-aminobutanoate + CO2 (EC 4.1.1.15; GLUTDECARBOX-RXN)
   enzyme: glutamate decarboxylase A, encoded by OPUNC08G15350, OPUNC03G09380, OPUNC03G29360, OPUNC04G12020, OPUNC04G12040
[4-aminobutanoate degradation I]
2. 4-aminobutanoate + 2-oxoglutarate => succinate semialdehyde + L-glutamate (EC 2.6.1.19; GABATRANSAM-RXN)
   enzyme: 4-aminobutyrate aminotransferase, encoded by OPUNC08G05760, OPUNC04G22690
3. succinate semialdehyde + H2O + NAD+ => succinate + NADH + 2 H+ (EC 1.2.1.24; SUCCINATE-SEMIALDEHYDE-DEHYDROGENASE-RXN)
   enzyme: succinate semialdehyde dehydrogenase (NAD+), encoded by OPUNC02G04760
4. 2 L-glutamate + 2 oxidized ferredoxin [iron-sulfur] cluster <=> 2-oxoglutarate + L-glutamine + 2 reduced ferredoxin [iron-sulfur] cluster + 2 H+ (EC 1.4.7.1; GLUTAMATE-SYNTHASE-FERREDOXIN-RXN)
   enzyme: glutamate dehydrogenase (ferredoxin), encoded by OPUNC07G23470

Genes (9): OPUNC08G15350, OPUNC03G09380, OPUNC03G29360, OPUNC04G12020, OPUNC04G12040, OPUNC08G05760, OPUNC04G22690, OPUNC02G04760, OPUNC07G23470
